IMP biosynthesis via de novo pathway in Mycobacterium marinum M

Class: Purine metabolism. Proteins placed by automatic annotation (unreviewed entries).

Sub-pathway: N(1)-(5-phospho-D-ribosyl)glycinamide from 5-phospho-alpha-D-ribose 1-diphosphate
Step 1 of 2: amidophosphoribosyltransferase (EC 2.4.2.14). Genes: purF (MMAR_4881, B2HH30)
  5-phospho-beta-D-ribosylamine + L-glutamate + diphosphate = 5-phospho-alpha-D-ribose 1-diphosphate + L-glutamine + H2O [RHEA:14905]
Step 2 of 2: phosphoribosylamine--glycine ligase (EC 6.3.4.13). Genes: purD (MMAR_4924, B2HH73)
  5-phospho-beta-D-ribosylamine + glycine + ATP = N(1)-(5-phospho-beta-D-ribosyl)glycinamide + ADP + phosphate + H(+) [RHEA:17453]

Sub-pathway: N(2)-formyl-N(1)-(5-phospho-D-ribosyl)glycinamide from N(1)-(5-phospho-D-ribosyl)glycinamide (10-formyl THF route)
Step 1 of 1: phosphoribosylglycinamide formyltransferase 1 (EC 2.1.2.2). Genes: purN (MMAR_4543, B2HEC4)
  N(1)-(5-phospho-beta-D-ribosyl)glycinamide + (6R)-10-formyltetrahydrofolate = N(2)-formyl-N(1)-(5-phospho-beta-D-ribosyl)glycinamide + (6S)-5,6,7,8-tetrahydrofolate + H(+) [RHEA:15053]

Sub-pathway: 5-amino-1-(5-phospho-D-ribosyl)imidazole from N(2)-formyl-N(1)-(5-phospho-D-ribosyl)glycinamide
Step 1 of 2: phosphoribosylformylglycinamidine synthase (EC 6.3.5.3). Genes: purL (MMAR_4888, B2HH37), purS (MMAR_4898, B2HH47)
  N(2)-formyl-N(1)-(5-phospho-beta-D-ribosyl)glycinamide + L-glutamine + ATP + H2O = 2-formamido-N(1)-(5-O-phospho-beta-D-ribosyl)acetamidine + L-glutamate + ADP + phosphate + H(+) [RHEA:17129]
Step 1 of 2: phosphoribosylformylglycinamidine synthase (EC 6.3.5.3); glutaminase (EC 3.5.1.2). Genes: purQ (MMAR_4897, B2HH46)
  N(2)-formyl-N(1)-(5-phospho-beta-D-ribosyl)glycinamide + L-glutamine + ATP + H2O = 2-formamido-N(1)-(5-O-phospho-beta-D-ribosyl)acetamidine + L-glutamate + ADP + phosphate + H(+) [RHEA:17129]
  L-glutamine + H2O = L-glutamate + NH4(+) [RHEA:15889]
Step 2 of 2: phosphoribosylformylglycinamidine cyclo-ligase (EC 6.3.3.1). Genes: purM (MMAR_4880, B2HH29)
  2-formamido-N(1)-(5-O-phospho-beta-D-ribosyl)acetamidine + ATP = 5-amino-1-(5-phospho-beta-D-ribosyl)imidazole + ADP + phosphate + H(+) [RHEA:23032]

Sub-pathway: 5-amino-1-(5-phospho-D-ribosyl)imidazole-4-carboxylate from 5-amino-1-(5-phospho-D-ribosyl)imidazole (N5-CAIR route)
Step 1 of 2: 5-(carboxyamino)imidazole ribonucleotide synthase (EC 6.3.4.18). Genes: purK (MMAR_1260, B2HEL1)
  5-amino-1-(5-phospho-beta-D-ribosyl)imidazole + hydrogencarbonate + ATP = 5-carboxyamino-1-(5-phospho-D-ribosyl)imidazole + ADP + phosphate + 2 H(+) [RHEA:19317]
Step 2 of 2: 5-(carboxyamino)imidazole ribonucleotide mutase (EC 5.4.99.18). Genes: purE (MMAR_1261, B2HEL2)
  5-carboxyamino-1-(5-phospho-D-ribosyl)imidazole + H(+) = 5-amino-1-(5-phospho-D-ribosyl)imidazole-4-carboxylate [RHEA:13193]

Sub-pathway: 5-amino-1-(5-phospho-D-ribosyl)imidazole-4-carboxamide from 5-amino-1-(5-phospho-D-ribosyl)imidazole-4-carboxylate
Step 2 of 2: adenylosuccinate lyase (EC 4.3.2.2). Genes: purB (MMAR_4916, B2HH65)
  N(6)-(1,2-dicarboxyethyl)-AMP = fumarate + AMP [RHEA:16853]
  (2S)-2-[5-amino-1-(5-phospho-beta-D-ribosyl)imidazole-4-carboxamido]succinate = 5-amino-1-(5-phospho-beta-D-ribosyl)imidazole-4-carboxamide + fumarate [RHEA:23920]

Sub-pathway: formate from 10-formyl-5,6,7,8-tetrahydrofolate
Step 1 of 1: formyltetrahydrofolate deformylase (EC 3.5.1.10). Genes: purU (MMAR_1753, B2HIK8)
  (6R)-10-formyltetrahydrofolate + H2O = (6S)-5,6,7,8-tetrahydrofolate + formate + H(+) [RHEA:19833]
